L-serine biosynthesis in Paenalicyclobacillus macrosporangiidus

Class: Amino-acid biosynthesis. Proteins placed by automatic annotation (unreviewed entries).

Sub-pathway: L-serine from 3-phospho-D-glycerate
Step 1 of 3: phosphoglycerate dehydrogenase (EC 1.1.1.95); 2-oxoglutarate reductase (EC 1.1.1.399). Genes: SAMN05421543_101130 (A0A1I7F9Q3)
  (2R)-3-phosphoglycerate + NAD(+) = 3-phosphooxypyruvate + NADH + H(+) [RHEA:12641]
  (R)-2-hydroxyglutarate + NAD(+) = 2-oxoglutarate + NADH + H(+) [RHEA:49612]
Step 2 of 3: phosphoserine transaminase (EC 2.6.1.52). Genes: serC (SAMN05421543_101131, A0A1I7F9P9)
  O-phospho-L-serine + 2-oxoglutarate = 3-phosphooxypyruvate + L-glutamate [RHEA:14329]
  4-(phosphooxy)-L-threonine + 2-oxoglutarate = (R)-3-hydroxy-2-oxo-4-phosphooxybutanoate + L-glutamate [RHEA:16573]
